JAK-STAT signaling pathway - Camelus ferus (Wild Bactrian camel)
KEGG pathway cfr04630
Organism: Camelus ferus (Wild Bactrian camel) (Eukaryotes > Animals > Mammals > Artiodactyla)
Genes are placed on KEGG's reference pathway by orthology. The organism may not use every step.
Class: Environmental Information Processing > Signal transduction

[Interactions and regulation (reference wiring, genes placed by orthology)]
- IL2 group (IL2, IL4, IL7, IL9, IL15, IL21, TSLP) activates the complex of IL2RA group (IL2RA, IL2RB, IL4R, IL7R, IL9R, IL15RA, IL21R, CRLF2) + JAK1/JAK3.
- The complex of IL2RA group + JAK1/JAK3 activates STAT1 group (STAT1, STAT3, STAT5B, STAT6, 102520794 [STAT5A]) by phosphorylation.
- STAT1 group changes state to STAT1 group.
- STAT1 group induces expression of CISH, SOCS1 group (SOCS1, SOCS2, SOCS3, SOCS4, SOCS5, SOCS6, SOCS7), BCL2, BCL2L1, MCL1, PIM1, MYC, CCND1/CCND2/CCND3, CDKN1A, 102510869 [AOX]/102511253 [AOX]/102511500 [AOX] and GFAP.
- CISH inhibits STAT1 group, STAT5B/102520794 [STAT5A], STAT1/STAT3/STAT6, STAT3, STAT3/STAT4, STAT3/STAT5B/102520794 [STAT5A], STAT1/STAT2 and STAT1/STAT3.
- STAT3 changes state to STAT3.
- STAT3 induces expression of CISH, SOCS1 group, BCL2, BCL2L1, MCL1, PIM1, MYC, CCND1/CCND2/CCND3, CDKN1A, 102510869 [AOX]/102511253 [AOX]/102511500 [AOX] and GFAP.
- SOCS1 group inhibits JAK1/JAK3, JAK2, the complex of JAK1/JAK2 + TYK2, the complex of JAK1/JAK3 + TYK2, the complex of JAK2 + TYK2, the complex of JAK1 + TYK2 and JAK1/JAK2.
- JAK1/JAK3 activates PTPN11/102505930 [PTPN11] and PIK3CD group (PIK3CD, PIK3CB, PIK3CA, PIK3R2, PIK3R1, 102505690 [PIK3R1_2_3]) by phosphorylation.
- PIK3CD group indirectly activates AKT2 group (AKT2, AKT3, AKT1, 102519101 [AKT]).
- AKT2 group indirectly activates MTOR.
- The complex of JAK1/JAK3 + TYK2 activates PTPN11/102505930 [PTPN11] and PIK3CD group by phosphorylation.
- The complex of JAK1/JAK2 + TYK2 activates PTPN11/102505930 [PTPN11] and PIK3CD group by phosphorylation.
- JAK2 activates PTPN11/102505930 [PTPN11] and PIK3CD group by phosphorylation.
- The complex of JAK1 + TYK2 activates PTPN11/102505930 [PTPN11] and PIK3CD group by phosphorylation.
- The complex of JAK2 + TYK2 activates PTPN11/102505930 [PTPN11] and PIK3CD group by phosphorylation.
- JAK1/JAK2 activates PTPN11/102505930 [PTPN11] and PIK3CD group by phosphorylation.
- STAT1/STAT3/STAT6 changes state to STAT1/STAT3/STAT6.
- STAT1/STAT3/STAT6 induces expression of CISH, SOCS1 group, BCL2, BCL2L1, MCL1, PIM1, MYC, CCND1/CCND2/CCND3, CDKN1A, 102510869 [AOX]/102511253 [AOX]/102511500 [AOX] and GFAP.
- STAT5B/102520794 [STAT5A] changes state to STAT5B/102520794 [STAT5A].
- STAT5B/102520794 [STAT5A] induces expression of CISH, SOCS1 group, BCL2, BCL2L1, MCL1, PIM1, MYC, CCND1/CCND2/CCND3, CDKN1A, 102510869 [AOX]/102511253 [AOX]/102511500 [AOX] and GFAP.
- STAT1/STAT2 changes state to STAT1/STAT2.
- STAT1/STAT2 induces expression of CISH, SOCS1 group, BCL2, BCL2L1, MCL1, PIM1, MYC, CCND1/CCND2/CCND3, CDKN1A, 102510869 [AOX]/102511253 [AOX]/102511500 [AOX] and GFAP.
- STAT3/STAT5B/102520794 [STAT5A] changes state to STAT3/STAT5B/102520794 [STAT5A].
- STAT3/STAT5B/102520794 [STAT5A] induces expression of CISH, SOCS1 group, BCL2, BCL2L1, MCL1, PIM1, MYC, CCND1/CCND2/CCND3, CDKN1A, 102510869 [AOX]/102511253 [AOX]/102511500 [AOX] and GFAP.
- STAT3/STAT4 changes state to STAT3/STAT4.
- STAT3/STAT4 induces expression of CISH, SOCS1 group, BCL2, BCL2L1, MCL1, PIM1, MYC, CCND1/CCND2/CCND3, CDKN1A, 102510869 [AOX]/102511253 [AOX]/102511500 [AOX] and GFAP.
- STAT1/STAT3 changes state to STAT1/STAT3.
- STAT1/STAT3 induces expression of CISH, SOCS1 group, BCL2, BCL2L1, MCL1, PIM1, MYC, CCND1/CCND2/CCND3, CDKN1A, 102510869 [AOX]/102511253 [AOX]/102511500 [AOX] and GFAP.
- STAT1/STAT3 changes state to STAT1/STAT3.
- STAT1/STAT3 induces expression of CISH, SOCS1 group, BCL2, BCL2L1, MCL1, PIM1, MYC, CCND1/CCND2/CCND3, CDKN1A, 102510869 [AOX]/102511253 [AOX]/102511500 [AOX] and GFAP.
- PTPN2 inhibits JAK1/JAK3, JAK2, the complex of JAK1/JAK2 + TYK2, the complex of JAK1/JAK3 + TYK2, the complex of JAK2 + TYK2, the complex of JAK1 + TYK2 and JAK1/JAK2 by dephosphorylation.
- PTPN6 inhibits JAK1/JAK3, JAK2, the complex of JAK1/JAK2 + TYK2, the complex of JAK1/JAK3 + TYK2, the complex of JAK2 + TYK2, the complex of JAK1 + TYK2 and JAK1/JAK2 by dephosphorylation.
- STAM2/STAM activates JAK1/JAK3, JAK2, the complex of JAK1/JAK2 + TYK2, the complex of JAK1/JAK3 + TYK2, the complex of JAK2 + TYK2, the complex of JAK1 + TYK2 and JAK1/JAK2.
- IL5/CSF2 activates the complex of JAK2 + IL3RA group (IL3RA, IL5RA, CSF2RA, CSF2RB, 102504038 [CSF2RB]).
- The complex of JAK2 + IL3RA group activates STAT5B/102520794 [STAT5A] by phosphorylation.
- IL6 group (IL6, IL11, IL13, IL27, IL31, OSM, LIF, CNTF, CLCF1, 102510683 [CTF1]) activates the complex of JAK1/JAK2 + IL4R group (IL4R, IL6R, IL6ST, IL11RA, IL13RA1, IL13RA2, IL27RA, IL31RA, OSMR, LIFR, CNTFR) + TYK2.
- The complex of JAK1/JAK2 + IL4R group + TYK2 activates STAT1/STAT3/STAT6 by phosphorylation.
- IL10 group (IL10, IL19, IL22, IL20, IL24, IL26) activates the complex of IL10RA group (IL10RA, IL10RB, IL20RA, IL20RB, IL22RA1, IL22RA2) + JAK1/JAK3 + TYK2.
- The complex of IL10RA group + JAK1/JAK3 + TYK2 activates STAT3 by phosphorylation.
- PTPN2 inhibits STAT1 group, STAT5B/102520794 [STAT5A], STAT1/STAT3/STAT6, STAT3, STAT3/STAT4, STAT3/STAT5B/102520794 [STAT5A], STAT1/STAT2 and STAT1/STAT3 by dephosphorylation.
- PIAS1 group (PIAS1, PIAS2, PIAS3, PIAS4) inhibits STAT1 group, STAT5B/102520794 [STAT5A], STAT1/STAT3/STAT6, STAT3, STAT3/STAT4, STAT3/STAT5B/102520794 [STAT5A], STAT1/STAT2 and STAT1/STAT3.
- IL12A/IL12B/IL23A activates the complex of JAK2 + IL12RB1/IL12RB2/IL23R + TYK2.
- The complex of JAK2 + IL12RB1/IL12RB2/IL23R + TYK2 activates STAT3/STAT4 by phosphorylation.
- EPO group (EPO, PRL, THPO, CSF3, LEP, 102518081 [GH]) activates the complex of JAK2 + EPOR group (EPOR, GHR, PRLR, MPL, CSF3R, LEPR).
- The complex of JAK2 + EPOR group activates STAT3/STAT5B/102520794 [STAT5A] by phosphorylation.
- IFNB1 group (IFNB1, IFNE, IFNK, 102512333 [IFNA], 102513056 [IFNA], 102513158 [IFNA], 102516460 [IFNA], 102519964 [IFNA], 106730619 [IFNA], 116663075 [IFNA], 116663078 [IFNA], 102518151 [IFNL1], 102507602 [IFNL2_3], 116663073 [IFNW]) activates the complex of JAK1 + IFNAR1 group (IFNAR1, IFNAR2, IFNLR1, IL10RB) + TYK2.
- The complex of JAK1 + IFNAR1 group + TYK2 activates STAT1/STAT2 by phosphorylation.
- CREBBP/EP300 activates STAT1 group, STAT5B/102520794 [STAT5A], STAT1/STAT3/STAT6, STAT3, STAT3/STAT4, STAT3/STAT5B/102520794 [STAT5A], STAT1/STAT2 and STAT1/STAT3.
- FHL1 ubiquitinates STAT1 group, STAT5B/102520794 [STAT5A], STAT1/STAT3/STAT6, STAT3, STAT3/STAT4, STAT3/STAT5B/102520794 [STAT5A], STAT1/STAT2 and STAT1/STAT3.
- IFNG activates the complex of JAK1/JAK2 + IFNGR1/IFNGR2.
- The complex of JAK1/JAK2 + IFNGR1/IFNGR2 activates STAT1/STAT3 by phosphorylation.
- EGF/PDGFA/PDGFB activates the complex of JAK1/JAK2 + EGFR/PDGFRA/PDGFRB.
- The complex of JAK1/JAK2 + EGFR/PDGFRA/PDGFRB activates STAT1/STAT3 by phosphorylation.
- IRF9 binds STAT1/STAT2.
- The complex of GRB2 + PTPN11/102505930 [PTPN11] activates SOS1/SOS2.
- SOS1/SOS2 activates HRAS.
- HRAS activates RAF1.

[Genes]
- 102510869: LOW QUALITY PROTEIN: aldehyde oxidase 2 [K00157; EC 1.2.3.1]
- 102511253: LOW QUALITY PROTEIN: aldehyde oxidase 4 [K00157; EC 1.2.3.1]
- 102511500: aldehyde oxidase 1 [K00157; EC 1.2.3.1]
- PIK3CD (102518643): LOW QUALITY PROTEIN: phosphatidylinositol 4,5-bisphosphate 3-kinase catalytic subunit delta isoform [K00922; EC 2.7.1.153]
- PIK3CB (102519994): phosphatidylinositol 4,5-bisphosphate 3-kinase catalytic subunit beta isoform [K00922; EC 2.7.1.153]
- PIK3CA (102523502): phosphatidylinositol 4,5-bisphosphate 3-kinase catalytic subunit alpha isoform [K00922; EC 2.7.1.153]
- BCL2 (102518434): apoptosis regulator Bcl-2 isoform X1 [K02161]
- MCL1 (102509345): myeloid leukemia cell differntiation protein MCL-1 [K02539]
- 102505690: phosphoinositide-3-kinase regulatory subunit alpha/beta/delta [K02649]
- PIK3R2 (102513205): phosphatidylinositol 3-kinase regulatory subunit beta isoform X1 [K02649]
- PIK3R1 (102520923): phosphatidylinositol 3-kinase regulatory subunit alpha isoform X2 [K02649]
- HRAS (102524334): GTPase HRas isoform X1 [K02833]
- SOS1 (102507247): son of sevenless homolog 1 isoform X1 [K03099]
- SOS2 (102517014): son of sevenless homolog 2 [K03099]
- EGF (102523769): pro-epidermal growth factor isoform X1 [K04357]
- PDGFA (102520052): platelet-derived growth factor subunit A isoform X1 [K04359]
- EGFR (102504272): LOW QUALITY PROTEIN: epidermal growth factor receptor [K04361; EC 2.7.10.1]
- PDGFRA (102512589): LOW QUALITY PROTEIN: platelet-derived growth factor receptor alpha [K04363; EC 2.7.10.1]
- GRB2 (102515306): growth factor receptor-bound protein 2 [K04364]
- RAF1 (102517521): RAF proto-oncogene serine/threonine-protein kinase isoform X1 [K04366; EC 2.7.11.1]
- MYC (102511086): myc proto-oncogene protein [K04377]
- JAK2 (102520220): LOW QUALITY PROTEIN: tyrosine-protein kinase JAK2 [K04447; EC 2.7.10.2]
- AKT2 (102503460): RAC-beta serine/threonine-protein kinase isoform X1 [K04456; EC 2.7.11.1]
- AKT3 (102515350): RAC-gamma serine/threonine-protein kinase isoform X1 [K04456; EC 2.7.11.1]
- 102519101: RAC-gamma serine\/threonine-protein kinase-like [K04456; EC 2.7.11.1]
- AKT1 (106729149): LOW QUALITY PROTEIN: RAC-alpha serine/threonine-protein kinase [K04456; EC 2.7.11.1]
- CREBBP (102505509): CREB-binding protein [K04498; EC 2.3.1.48]
- EP300 (102515619): histone acetyltransferase p300 [K04498; EC 2.3.1.48]
- CCND1 (102518309): G1/S-specific cyclin-D1 [K04503]
- BCL2L1 (102504996): bcl-2-like protein 1 isoform X2 [K04570]
- IFNG (102504614): interferon gamma [K04687]
- STAT3 (102520228): signal transducer and activator of transcription 3 isoform X4 [K04692]
- IRF9 (102520142): interferon regulatory factor 9 [K04693]
- SOCS1 (116657592): suppressor of cytokine signaling 1 [K04694]
- SOCS2 (102505948): suppressor of cytokine signaling 2 [K04695]
- SOCS3 (102518913): suppressor of cytokine signaling 3 [K04696]
- SOCS4 (102515584): suppressor of cytokine signaling 4 [K04697]
- SOCS5 (102511160): suppressor of cytokine signaling 5 [K04698]
- SOCS6 (102515822): suppressor of cytokine signaling 6/7 [K04699]
- SOCS7 (102516150): suppressor of cytokine signaling 6/7 [K04699]
- CISH (102518551): cytokine inducible SH2-containing protein [K04701]
- PIM1 (102520706): serine/threonine-protein kinase pim-1 [K04702; EC 2.7.11.1]
- STAM2 (102518495): signal transducing adapter molecule 2 isoform X1 [K04705]
- STAM (102523294): signal transducing adapter molecule 1 [K04705]
- PIAS1 (102517706): E3 SUMO-protein ligase PIAS1 isoform X1 [K04706; EC 2.3.2.-]
- IL3RA (102512136): interleukin-3 receptor subunit alpha [K04737]
- 102504038: cytokine receptor common subunit beta isoform X1 [K04738]
- CSF2RB (106731105): cytokine receptor common subunit beta [K04738]
- IL6R (102511771): interleukin-6 receptor subunit alpha [K05055]
- IL11RA (102523921): interleukin-11 receptor subunit alpha isoform X1 [K05056]
- OSMR (102508201): oncostatin M receptor [K05057]
- LIFR (102506306): leukemia inhibitory factor receptor [K05058]
- CNTFR (102505018): ciliary neurotrophic factor receptor subunit alpha isoform X1 [K05059]
- IL6ST (102511873): interleukin-6 receptor subunit beta [K05060]
- CSF3R (102505807): granulocyte colony-stimulating factor receptor [K05061]
- LEPR (102519058): leptin receptor isoform X1 [K05062]
- IL12RB1 (102512953): interleukin-12 receptor subunit beta-1 [K05063]
- IL12RB2 (102523963): interleukin-12 receptor subunit beta-2 isoform X1 [K05064]
- IL23R (102523704): interleukin-23 receptor [K05065]
- CSF2RA (102511890): granulocyte-macrophage colony-stimulating factor receptor subunit alpha isoform X1 [K05066]
- IL5RA (102509405): interleukin-5 receptor subunit alpha [K05067]
- IL2RA (102520401): interleukin-2 receptor subunit alpha isoform X1 [K05068]
- IL2RB (102524470): LOW QUALITY PROTEIN: interleukin-2 receptor subunit beta [K05069]
- IL4R (102504937): interleukin-4 receptor subunit alpha isoform X1 [K05071]
- IL7R (102515501): interleukin-7 receptor subunit alpha isoform X1 [K05072]
- IL9R (102517268): interleukin-9 receptor [K05073]
- IL15RA (102520156): interleukin-15 receptor subunit alpha isoform X3 [K05074]
- IL21R (102505205): interleukin-21 receptor [K05075]
- IL13RA1 (102509671): interleukin-13 receptor subunit alpha-1 [K05076]
- IL13RA2 (102522527): interleukin-13 receptor subunit alpha-2 isoform X1 [K05077]
- CRLF2 (102511394): thymic stromal-derived lymphopoietin receptor [K05078]
- EPOR (102509678): erythropoietin receptor isoform X3 [K05079]
- GHR (102511929): growth hormone receptor [K05080]
- PRLR (102516007): prolactin receptor [K05081]
- MPL (102520172): thrombopoietin receptor [K05082]
- PDGFRB (102512951): platelet-derived growth factor receptor beta [K05089; EC 2.7.10.1]
- IFNAR1 (102523764): LOW QUALITY PROTEIN: interferon alpha/beta receptor 1 [K05130]
- IFNAR2 (102518206): interferon alpha/beta receptor 2 [K05131]
- IFNGR1 (102522759): interferon gamma receptor 1 isoform X1 [K05132]
- IFNGR2 (102523264): interferon gamma receptor 2 isoform X1 [K05133]
- IL10RA (102520477): interleukin-10 receptor subunit alpha [K05134]
- IL10RB (102524026): interleukin-10 receptor subunit beta isoform X1 [K05135]
- IL20RA (102522495): interleukin 20 receptor alpha [K05136]
- IL20RB (102520651): interleukin 20 receptor beta [K05137]
- IL22RA1 (102518591): interleukin 22 receptor alpha 1 [K05138]
- IL22RA2 (102515188): interleukin 22 receptor alpha 2 [K05139]
- IFNLR1 (102519068): interferon lambda receptor 1 [K05140]
- IL6 (102515320): interleukin-6 [K05405]
- IL12A (102507202): interleukin-12 subunit alpha isoform X2 [K05406]
- 102512333: interferon alpha-1-like [K05414]
- 102513056: interferon alpha-3-like [K05414]
- 102513158: LOW QUALITY PROTEIN: interferon alpha-14 [K05414]
- 102516460: interferon alpha-14-like [K05414]
- 102519964: interferon alpha-1-like [K05414]
- 106730619: LOW QUALITY PROTEIN: interferon alpha-14-like [K05414]
- 116663075: interferon alpha-1-like [K05414]
- 116663078: interferon alpha-1-like [K05414]
- IFNB1 (102513411): interferon beta [K05415]
- IL11 (102506502): interleukin-11 isoform X1 [K05417]
- OSM (102518444): oncostatin M [K05418]
- LIF (102505867): leukemia inhibitory factor [K05419]
- CNTF (102522837): ciliary neurotrophic factor [K05420]
- CLCF1 (102522284): cardiotrophin-like cytokine factor 1 [K05421]
- 102510683: cardiotrophin 1 [K05422]
- CSF3 (102515818): granulocyte colony-stimulating factor isoform X2 [K05423]
- LEP (102504256): leptin [K05424]
- IL12B (102515488): interleukin-12 subunit beta [K05425]
- IL23A (102511458): interleukin-23 subunit alpha [K05426]
- CSF2 (102523249): granulocyte-macrophage colony-stimulating factor [K05427]
- IL5 (102522050): interleukin-5 isoform X2 [K05428]
- IL2 (102514894): interleukin-2 [K05429]
- IL4 (102515500): interleukin-4 isoform X2 [K05430]
- IL7 (102504417): interleukin-7 isoform X1 [K05431]
- IL9 (102516621): interleukin 9 [K05432]
- IL15 (102524066): interleukin-15 [K05433]
- IL21 (102515160): interleukin 21 [K05434]
- IL13 (102515236): interleukin-13 isoform X2 [K05435]
- TSLP (102515135): thymic stromal lymphopoietin [K05436]
- EPO (102508972): erythropoietin [K05437]
- 102518081: growth hormone [K05438]
- PRL (102513256): prolactin [K05439]
- 116663073: interferon omega-1-like [K05440]
- IFNK (102511991): interferon kappa [K05441]
- IFNE (102514534): interferon epsilon [K05442]
- IL10 (102518112): interleukin-10 [K05443]
- IL19 (102508518): interleukin 19 [K05444]
- IL22 (102505920): interleukin 22 [K05445]
- IL26 (102504360): interleukin 26 [K05446]
- 102518151: interferon lambda 1 [K05447]
- GFAP (102524034): glial fibrillary acidic protein [K05640]
- PTPN6 (102513195): tyrosine-protein phosphatase non-receptor type 6 isoform X1 [K05697; EC 3.1.3.48]
- CDKN1A (102509404): cyclin-dependent kinase inhibitor 1 isoform X2 [K06625]
- THPO (102521318): LOW QUALITY PROTEIN: thrombopoietin [K06854]
- MTOR (102510836): serine/threonine-protein kinase mTOR isoform X1 [K07203; EC 2.7.11.1]
- 102505930: tyrosine-protein phosphatase non-receptor type 11-like isoform X1 [K07293; EC 3.1.3.48]
- PTPN11 (102523889): tyrosine-protein phosphatase non-receptor type 11 isoform X1 [K07293; EC 3.1.3.48]
- CCND2 (116661359): G1/S-specific cyclin-D2 [K10151]
- CCND3 (102524562): G1/S-specific cyclin-D3 isoform X1 [K10152]
- JAK1 (102519873): tyrosine-protein kinase JAK1 [K11217; EC 2.7.10.2]
- JAK3 (102503866): tyrosine-protein kinase JAK3 [K11218; EC 2.7.10.2]
- TYK2 (102509319): non-receptor tyrosine-protein kinase TYK2 isoform X1 [K11219; EC 2.7.10.2]
- STAT1 (102509999): signal transducer and activator of transcription 1-alpha/beta isoform X4 [K11220]
- STAT2 (102510903): LOW QUALITY PROTEIN: signal transducer and activator of transcription 2 [K11221]
- STAT4 (102509760): signal transducer and activator of transcription 4 isoform X1 [K11222]
- 102520794: signal transducer and activator of transcription 5A [K11223]
- STAT5B (102511001): signal transducer and activator of transcription 5B isoform X1 [K11224]
- STAT6 (102512918): signal transducer and activator of transcription 6 isoform X3 [K11225]
- FHL1 (102521230): four and a half LIM domains protein 1 isoform X1 [K14365]
- PIAS2 (102515781): E3 SUMO-protein ligase PIAS2 [K16063; EC 2.3.2.-]
- PIAS3 (102519418): E3 SUMO-protein ligase PIAS3 [K16064; EC 2.3.2.-]
- PIAS4 (102519370): E3 SUMO-protein ligase PIAS4 isoform X1 [K16065; EC 2.3.2.27]
- PDGFB (102509299): platelet-derived growth factor subunit B [K17386]
- PTPN2 (102509923): tyrosine-protein phosphatase non-receptor type 2 isoform X1 [K18026; EC 3.1.3.48]
- IL27RA (102508248): interleukin 27 receptor alpha [K19598]
- IL27 (102509255): interleukin 27 subunit alpha [K22629]
- IL31RA (102515006): interleukin 31 receptor subunit alpha [K22630]
- IL31 (102520167): interleukin 31 [K22631]
- IL20 (102508272): interleukin 20 [K22667]
- IL24 (102508042): interleukin 24 [K22668]
- 102507602: interferon lambda-3 [K22669]
